Organism: Metabacillus litoralis. Proteins placed by automatic annotation (unreviewed entries).

Sub-pathway: D-fructose 6-phosphate from D-ribulose 5-phosphate and formaldehyde
Step 1 of 2: 3-hexulose-6-phosphate synthase (EC 4.1.2.43). Genes: A6K24_13215 (A0A179SMJ6), hxlA (FS935_10580, A0A5C6W0D8)
  D-ribulose 5-phosphate + formaldehyde = D-arabino-hex-3-ulose 6-phosphate [RHEA:25201]

Pathway: formaldehyde assimilation via RuMP pathway (one-carbon metabolism) in Metabacillus litoralis.
